DUMP biosynthesis in Halococcus salifodinae DSM 8989

Class: Pyrimidine metabolism. Proteins placed by automatic annotation (unreviewed entries).

Sub-pathway: dUMP from dCTP (dUTP route)
Step 1 of 2: dCTP deaminase (EC 3.5.4.13). Genes: dcd (C450_01619, M0NEA9)
  dCTP + H2O + H(+) = dUTP + NH4(+) [RHEA:22680]
